Organism: Umboniibacter marinipuniceus. Proteins placed by automatic annotation (unreviewed entries).

Sub-pathway: S-adenosyl-L-methionine from L-methionine
Step 1 of 1: methionine adenosyltransferase (EC 2.5.1.6). Genes: metK (DFR27_0184, A0A3M0ACF8)
  L-methionine + ATP + H2O = S-adenosyl-L-methionine + phosphate + diphosphate [RHEA:21080]

Pathway: S-adenosyl-L-methionine biosynthesis (amino-acid biosynthesis) in Umboniibacter marinipuniceus.
